Organism: Arabidopsis thaliana
Source: MapMan bin assignment (MapMan store resource 532)

Genes assigned to this bin (1):
- ORC6 (origin recognition complex protein 6)

MapMan bin: Cell division > DNA replication > preinitiation > origin recognition complex > component ORC6
Identifier: 13.1.1.1.6
Parent bin: Cell division > DNA replication > preinitiation > origin recognition complex
